Organism: Piedraia hortae CBS 480.64. Proteins placed by automatic annotation (unreviewed entries).

Sub-pathway: acetoacetate and fumarate from L-phenylalanine
Step 6 of 6: fumarylacetoacetase (EC 3.7.1.2). Genes: K470DRAFT_268769 (A0A6A7C5V7)
  4-fumarylacetoacetate + H2O = acetoacetate + fumarate + H(+) [RHEA:10244]

Not placed at a step:
Other members. Genes: K470DRAFT_212204 (A0A6A7C5P3)

Pathway: L-phenylalanine degradation (amino-acid degradation) in Piedraia hortae CBS 480.64.
